Organism: Olea europaea
Source: MapMan bin assignment (PLAZA 5.0)

Genes assigned to this bin (7):
Oeu009144.1, Oeu018695.1, Oeu019181.2, Oeu024653.3, Oeu052958.1, Oeu054673.1, Oeu061375.1

MapMan bin: Protein homeostasis > ubiquitin-proteasome system > N-degron pathways > Pro/N-degron pathway > GID ubiquitination complex > ubiquitin-conjugating component GID3
Identifier: 19.2.1.3.1.3
Parent bin: Protein homeostasis > ubiquitin-proteasome system > N-degron pathways > Pro/N-degron pathway > GID ubiquitination complex
